Glyoxylate and dicarboxylate metabolism in unclassified Gemmiger (metagenomic species pangenome msp_0456)
Subsystem of Gut microbiome atlas model msp_0456, a genome-scale metabolic model of unclassified Gemmiger (metagenomic species pangenome msp_0456). It holds 10 reactions.
The model file names no subsystems; reactions are grouped by the subsystem or pathway that their identifiers have in BiGG, VMH, KEGG or MetaCyc, so a group may be only a fragment of its pathway.

1. 4-Hydroxy-2-oxoglutarate glyoxylate-lyase, EC 4.1.3.16, 4.1.1.3, 4.1.2.14
   4-Hydroxy-2-oxoglutarate => Pyruvate + Glyoxalate  (cytosol)

2. Glycolate:NADP+ oxidoreductase, EC 1.1.1.79, 1.1.1.26
   NADPH + Glyoxalate + H+ => NADP + Glycolate  (cytosol)

3. (S)-2-Hydroxy-acid:oxygen 2-oxidoreductase, EC 1.1.3.15
   O2 + Glycolate => H2O2 + Glyoxalate  (cytosol)

4. Glycolate:NAD+ oxidoreductase, EC 1.1.1.26, 1.1.1.29
   NADH + Glyoxalate + H+ => NAD + Glycolate  (cytosol)

5. Formate:NAD+ oxidoreductase, EC 1.2.1.2
   NAD + Formate => NADH + CO2  (cytosol)

6. 2-Phosphoglycolate phosphohydrolase, EC 3.1.3.18
   H2O + 2-Phosphoglycolate => Phosphate + H+ + Glycolate  (cytosol)

7. Glycol:NAD+ oxidoreductase, EC 1.1.1.77
   NAD + 1,2-Ethanediol <=> NADH + H+ + Glycolaldehyde  (cytosol)

8. (R)-3-Hydroxybutanoyl-CoA:NADP+ oxidoreductase, EC 1.1.1.36
   NADPH + H+ + Acetoacetyl-CoA => NADP + (R)-3-Hydroxybutanoyl-CoA  (cytosol)

9. (3R)-3-Hydroxybutanoyl-CoA hydro-lyase, EC 4.2.1.55
   (R)-3-Hydroxybutanoyl-CoA <=> H2O + Crotonyl-CoA  (cytosol)

10. L-Glutamate:ferredoxin oxidoreductase (transaminating), EC 1.4.7.1
   2-Oxoglutarate + L-Glutamine + 2 H+ + 2 Reducedferredoxin => 2 L-Glutamate + 2 Oxidizedferredoxin  (cytosol)